Path2Models BMID000000140805: Reactions with no subsystem (part 4 of 7)
Organism: Serratia proteamaculans (strain 568)
943 reactions and 742 genes.

- acetoacetate + L-3-aminobutanoyl-CoA(3-) <-> acetyl-CoA(4-) + (5S)-5-amino-3-oxohexanoic acid zwitterion in the intracellular. MNXR20687_i, no gene assigned.
- citrate + acetyl-CoA(4-) <-> (3S)-citryl-CoA(6-) + acetate in the intracellular. Acetyl-CoA:citrate CoA-transferase (EC 2.8.3.10), encoded by MetaCyc_GI55_3232_MONOMER.
- citrate <-> acetate + oxaloacetate in the intracellular. citrate oxaloacetate-lyase (forming acetate from the pro-S carboxymethyl group of citrate) (EC 4.1.3.6), encoded by Spro_3027 or Spro_3168 or Spro_3169 or Spro_3170 or Spro_1262 or MetaCyc_GI55_3234_MONOMER.
- H(+) + thioredoxin + trioxidosulfanidosulfate(1-) + O-acetyl-L-serine zwitterion <-> thioredoxin disulfide + acetate + L-cysteine zwitterion + HSO(3)(-) in the intracellular. O3-acetyl-L-serine:thiosulfate 2-amino-2-carboxyethyltransferase (reducing, L-cysteine-forming) (EC 2.5.1.47, 2.5.1.49, 4.2.99.8), encoded by Spro_0339 or Spro_1105 or Spro_3447 or Spro_3453.
- acetate + ATP + a [citrate-lyase] (thiol form) <-> diphosphate(3-) + AMP + a [citrate-lyase] (acetyl form) in the intracellular. MNXR20224_i (EC 6.2.1.22), encoded by MetaCyc_GI55_3235_MONOMER.
- oxaloacetate + a [citrate-lyase] (acetyl form) <-> a [citrate-lyase] (citryl form) in the intracellular. MNXR20228_i (EC 4.1.3.34), encoded by MetaCyc_GI55_3234_MONOMER or MetaCyc_GI55_3233_MONOMER.
- citrate + a [citrate-lyase] (acetyl form) <-> a [citrate-lyase] (citryl form) + acetate in the intracellular. MNXR20229_i (EC 2.8.3.10), encoded by MetaCyc_GI55_3234_MONOMER or MetaCyc_GI55_3232_MONOMER.
- 2 H(+) + acetate + L-selenocysteine zwitterion <-> H(+) + O-acetyl-L-serine zwitterion + hydrogen selenide in the intracellular. O3-Acetyl-L-serine acetate-lyase (adding hydrogen sulfide) (EC 2.5.1.47), encoded by MetaCyc_GI55_3522_MONOMER or MetaCyc_GI55_3528_MONOMER.
- H(+) + NADPH + glutathioselenol(1-) <-> NADP(+) + glutathione + hydrogen selenide in the intracellular. MNXR62703_i, no gene assigned.
- glutathione + 4-hydroxynon-2-enal <-> 4-hydroxy-2-nonenal-glutathione conjugate in the intracellular. MNXR63158_i (EC 2.5.1.18), encoded by MetaCyc_GI55_89_MONOMER or MetaCyc_GI55_3200_MONOMER.
- glutathione + RX <-> HX + a glutathione-toxin conjugate in the intracellular. MNXR20437_i (EC 2.5.1.18), encoded by MetaCyc_GI55_89_MONOMER or MetaCyc_GI55_3200_MONOMER.
- H(+) + 2,4-dinitrophenyl-S-glutathione + Cl(-) <-> 1-chloro-2,4-dinitrobenzene + glutathione in the intracellular. MNXR61974_i (EC 2.5.1.18), encoded by MetaCyc_GI55_89_MONOMER or MetaCyc_GI55_3200_MONOMER.
- 2 glutathione + an oxidized glutaredoxin <-> glutathione disulfide(2-) + a reduced glutaredoxin in the intracellular. MNXR20655_i (EC 1.8.4.-), no gene assigned.
- H2O + arsenite(1-) + an oxidized glutaredoxin <-> a reduced glutaredoxin + arsenate(2-) in the intracellular. MNXR24028_i (EC 1.20.4.1), encoded by MetaCyc_GI55_3593_MONOMER or MetaCyc_GI55_2448_MONOMER.
- purine ribonucleoside + arsenate(2-) <-> ribose-1-arsenate + purine nucleobase in the intracellular. MNXR37677_i (EC 2.4.2.1), encoded by MetaCyc_GI55_691_MONOMER or MetaCyc_GI55_4340_MONOMER.
- a purine 2'-deoxyribonucleoside: + phosphate <-> purine nucleobase + 2-deoxy-alpha-D-ribose 1-phosphate(2-) in the intracellular. RXN-14029, encoded by MetaCyc_GI55_691_MONOMER or MetaCyc_GI55_4340_MONOMER.
- purine ribonucleoside + phosphate <-> alpha-D-ribose 1-phosphate(2-) + purine nucleobase in the intracellular. MNXR37237_i (EC 2.4.2.1), encoded by MetaCyc_GI55_691_MONOMER or MetaCyc_GI55_4340_MONOMER.
- H(+) + ADP + alpha-D-ribose 1,5-bisphosphate <-> alpha-D-ribose 1-phosphate(2-) + ATP in the intracellular. MNXR55873_i, no gene assigned.
- 3 H(+) + selenous acid + AMP + glutathione disulfide(2-) <-> 2 H(+) + adenosine 5'-phosphoselenate + 2 glutathione in the intracellular. MNXR62674_i (EC 1.8.4.9), no gene assigned.
- H2O + S-(2-hydroxyacyl)glutathione <-> glutathione + 2-hydroxy carboxylate in the intracellular. S-(2-Hydroxyacyl)glutathione hydrolase (EC 3.1.2.6), encoded by MetaCyc_GI55_946_MONOMER.
- hypoglycin A + glutathione <-> hypoglycin B + L-cysteinylglycine in the intracellular. MNXR23659_i (EC 2.3.2.2), encoded by MetaCyc_GI55_968_MONOMER or MetaCyc_GI55_1094_MONOMER or MetaCyc_GI55_2543_MONOMER.
- H(+) + NADPH + selenodiglutathione(2-) <-> H(+) + NADP(+) + glutathione + glutathioselenol(1-) in the intracellular. MNXR62701_i, no gene assigned.
- 2 H(+) + riboflavin + NADPH <-> H(+) + reduced riboflavin + NADP(+) in the intracellular. reduced-riboflavin:NADP+ oxidoreductase (EC 1.5.1.30, 1.5.1.41), encoded by MetaCyc_GI55_23_MONOMER or MetaCyc_GI55_265_MONOMER or MetaCyc_GI55_1789_MONOMER.
- a quinone + NADPH <-> NADP(+) + semiquinone in the intracellular. NADPH2:quinone oxidoreductase (EC 1.6.5.5), encoded by MetaCyc_GI55_3117_MONOMER or MetaCyc_GI55_4500_MONOMER.
- H(+) + a quinone + NADPH <-> a quinol + NADP(+) in the intracellular. NADPH:quinone oxidoreductase (EC 1.6.5.10, 1.6.5.2), encoded by MetaCyc_GI55_552_MONOMER or MetaCyc_GI55_1248_MONOMER or MetaCyc_GI55_3117_MONOMER or MetaCyc_GI55_3212_MONOMER or MetaCyc_GI55_4252_MONOMER or MetaCyc_GI55_4345_MONOMER or MetaCyc_GI55_4500_MONOMER.
- a quinone + (S)-malate <-> a quinol + oxaloacetate in the intracellular. MNXR37177_i (EC 1.1.5.4), encoded by MetaCyc_GI55_492_MONOMER or MetaCyc_GI55_1886_MONOMER or MetaCyc_GI55_1574_MONOMER.
- beta-nicotinamide D-riboside + a quinol <-> a quinone + 1-(beta-D-ribofuranosyl)-1,4-dihydronicotinamide in the intracellular. 1-(beta-D-ribofuranosyl)-1,4-dihydronicotinamide:quinone oxidoreductase (EC 1.10.99.2), encoded by MetaCyc_GI55_2519_MONOMER.
- a menaquinol + oxaloacetate <-> a menaquinone + (S)-malate in the intracellular. MNXR52452_i (EC 1.1.5.4), no gene assigned.
- 5 H(+) + NADH(2-) + a menaquinone <-> 4 H(+) + a menaquinol + NAD(+) in the intracellular. MNXR63917_i (EC 1.6.5.-), encoded by MetaCyc_GI55_3374_MONOMER.
- H2O + trimethylamine + a menaquinone <-> H(+) + a menaquinol + trimethylamine N-oxide in the intracellular. MNXR52433_i (EC 1.7.2.3), encoded by MetaCyc_GI55_3298_MONOMER or MetaCyc_GI55_4303_MONOMER.
- protoporphyrinogen(2-) + 3 a menaquinone <-> 3 a menaquinol + Protoporphyrin in the intracellular. MNXR63934_i (EC 1.3.5.3), encoded by MetaCyc_GI55_272_MONOMER.
- succinate(2-) + a menaquinone <-> a menaquinol + fumarate(2-) in the intracellular. MNXR52112_i (EC 1.3.5.4), encoded by MetaCyc_GI55_436_MONOMER or MetaCyc_GI55_437_MONOMER.
- H2O + dinitrogen oxide + a menaquinone <-> 2 nitric oxide + a menaquinol in the intracellular. MNXR62553_i (EC 1.7.5.2), encoded by MetaCyc_GI55_3095_MONOMER.
- H2O + dimethyl sulfide + a menaquinone <-> a menaquinol + dimethyl sulfoxide in the intracellular. MNXR52032_i (EC 1.8.5.3), encoded by MetaCyc_GI55_1738_MONOMER or MetaCyc_GI55_1739_MONOMER.
- 2 H(+) + nitrite + H2O + a menaquinone <-> 2 H(+) + nitrate + a menaquinol in the intracellular. MNXR52426_i (EC 1.7.5.1), encoded by MetaCyc_GI55_2943_MONOMER or MetaCyc_GI55_2944_MONOMER.
- nitrite + H2O + L-glutamine residue <-> an ubiquinol + nitrate in the intracellular. MNXR63940_i (EC 1.7.99.4), encoded by MetaCyc_GI55_2943_MONOMER or MetaCyc_GI55_2944_MONOMER or MetaCyc_GI55_2941_MONOMER.
- succinate(2-) + L-glutamine residue <-> an ubiquinol + fumarate(2-) in the intracellular. MNXR64189_i (EC 1.3.5.1), encoded by MetaCyc_GI55_1310_MONOMER.
- beta-D-glucose + L-glutamine residue <-> an ubiquinol + D-glucono-1,5-lactone in the intracellular. MNXR61961_i (EC 1.1.5.2), encoded by MetaCyc_GI55_3161_MONOMER.
- 5 H(+) + NADH(2-) + L-glutamine residue <-> 4 H(+) + an ubiquinol + NAD(+) in the intracellular. MNXR62045_i (EC 1.6.5.3), encoded by MetaCyc_GI55_2487_MONOMER or MetaCyc_GI55_2489_MONOMER or MetaCyc_GI55_3367_MONOMER or MetaCyc_GI55_3369_MONOMER or MetaCyc_GI55_3371_MONOMER or MetaCyc_GI55_3373_MONOMER or MetaCyc_GI55_3374_MONOMER.
- H(+) + NADH(2-) + L-glutamine residue <-> an ubiquinol + NAD(+) in the intracellular. MNXR63912_i (EC 1.6.5.3, 1.6.5.9), encoded by MetaCyc_GI55_3367_MONOMER or MetaCyc_GI55_3369_MONOMER or MetaCyc_GI55_3371_MONOMER or MetaCyc_GI55_3373_MONOMER.
- ethanol + L-glutamine residue <-> an ubiquinol + acetaldehyde in the intracellular. MNXR62271_i (EC 1.1.5.5), encoded by MetaCyc_GI55_1209_MONOMER or MetaCyc_GI55_1212_MONOMER or MetaCyc_GI55_1450_MONOMER or MetaCyc_GI55_1459_MONOMER or MetaCyc_GI55_2013_MONOMER or MetaCyc_GI55_2462_MONOMER or MetaCyc_GI55_2672_MONOMER or MetaCyc_GI55_2763_MONOMER or MetaCyc_GI55_3053_MONOMER or MetaCyc_GI55_3247_MONOMER or MetaCyc_GI55_3638_MONOMER or MetaCyc_GI55_3996_MONOMER or MetaCyc_GI55_4311_MONOMER or MetaCyc_GI55_4528_MONOMER or MetaCyc_GI55_4799_MONOMER.
- (S)-dihydroorotate + L-glutamine residue <-> an ubiquinol + orotate in the intracellular. MNXR63948_i (EC 1.3.5.2, 1.3.99.11), encoded by MetaCyc_GI55_1790_MONOMER.
- H2O + pyruvate + L-glutamine residue <-> CO(2) + an ubiquinol + acetate in the intracellular. MNXR62394_i (EC 1.2.5.1), encoded by MetaCyc_GI55_1714_MONOMER.
- H(+) + an ubiquinol + (S)-1-pyrroline-5-carboxylate <-> L-proline + L-glutamine residue in the intracellular. MNXR63984_i, encoded by MetaCyc_GI55_2992_MONOMER.
- L-proline + an L-amino acid <-> a dipeptide with proline at carboxy terminal + H2O in the intracellular. MNXR36926_i (EC 3.4.13.9), encoded by MetaCyc_GI55_269_MONOMER.
- L-proline + a peptide <-> a L-prolyl peptide + H2O in the intracellular. MNXR61747_i (EC 3.4.11.5), encoded by MetaCyc_GI55_1997_MONOMER.
- 6 H2O + a [citrate-lyase] (acetyl form) <-> 6 acetate + a [citrate-lyase] (thiol form) in the intracellular. MNXR20227_i (EC 3.1.2.16), no gene assigned.
- S-acetylphosphopantotheine(2-) + a [citrate-lyase] (thiol form) <-> D-pantetheine 4'-phosphate + a [citrate-lyase] (acetyl form) in the intracellular. MNXR19391_i (EC 2.3.1.49), no gene assigned.
- H(+) + 3-methyl-2-oxobutanoate <-> CO(2) + isobutyraldehyde in the intracellular. MNXR22886_i (EC 4.1.1.72), encoded by MetaCyc_GI55_3481_MONOMER.
- H(+) + NADH(2-) + isobutyraldehyde <-> isobutanol + NAD(+) in the intracellular. MNXR22890_i (EC 1.1.1.1), encoded by MetaCyc_GI55_1209_MONOMER or MetaCyc_GI55_1212_MONOMER or MetaCyc_GI55_1450_MONOMER or MetaCyc_GI55_1459_MONOMER or MetaCyc_GI55_2013_MONOMER or MetaCyc_GI55_2462_MONOMER or MetaCyc_GI55_2672_MONOMER or MetaCyc_GI55_2763_MONOMER or MetaCyc_GI55_3053_MONOMER or MetaCyc_GI55_3247_MONOMER or MetaCyc_GI55_3638_MONOMER or MetaCyc_GI55_3996_MONOMER or MetaCyc_GI55_4311_MONOMER or MetaCyc_GI55_4528_MONOMER or MetaCyc_GI55_4799_MONOMER.
- H(+) + NADH(2-) + a trans dodec-2-enoyl-[acp] <-> a dodecanoyl-[acp] + NAD(+) in the intracellular. MNXR23952_i (EC 1.3.1.9), no gene assigned.
- H(+) + NADH(2-) + a trans-Δ2-decenoyl-[acp] <-> a decanoyl-[acp] + NAD(+) in the intracellular. MNXR23951_i (EC 1.3.1.9), no gene assigned.
- H(+) + NADH(2-) + a trans oct-2-enoyl-[acp] <-> an octanoyl-[acp] + NAD(+) in the intracellular. MNXR23950_i (EC 1.3.1.9), no gene assigned.
- H(+) + NADH(2-) + a trans hex-2-enoyl-[acp] <-> a hexanoyl-[acp] + NAD(+) in the intracellular. MNXR23949_i (EC 1.3.1.9), no gene assigned.
- H(+) + a hexanoyl-[acp] + malonyl-CoA <-> CoA + CO(2) + a 3-oxo-octanoyl-[acp] in the intracellular. MNXR63793_i (EC 2.3.1.41), encoded by MetaCyc_GI55_1959_MONOMER or MetaCyc_GI55_2930_MONOMER.
- 2-Hydroxymuconate semialdehyde + CO(2) <-> H(+) + H(+) + 2-hydroxy-5-carboxymuconate-6-semialdehyde in the intracellular. MNXR62231_i, no gene assigned.
- H(+) + 2-hydroxy-5-carboxymuconate-6-semialdehyde <-> 3,4-dihydroxybenzoate + dioxygen in the intracellular. MNXR21085_i, encoded by MetaCyc_GI55_653_MONOMER.
- 2 H2O + 4 ferricytochrome c <-> 4 a reduced c-type cytochrome + dioxygen in the intracellular. MNXR61914_i (EC 1.9.3.1), encoded by MetaCyc_GI55_1126_MONOMER.
- a reduced c-type cytochrome + an oxidized cytochrome c554 <-> a reduced cytochrome c554 + ferricytochrome c in the intracellular. MNXR63084_i, no gene assigned.
- (S)-lactate + 2 ferricytochrome c <-> 2 a reduced c-type cytochrome + pyruvate in the intracellular. MNXR61999_i (EC 1.1.2.3), encoded by MetaCyc_GI55_1886_MONOMER or MetaCyc_GI55_3938_MONOMER.
- H2O + 2 ferricytochrome c + trimethylamine <-> 2 H(+) + 2 a reduced c-type cytochrome + trimethylamine N-oxide in the intracellular. MNXR61472_i (EC 1.7.2.3), encoded by MetaCyc_GI55_3298_MONOMER or MetaCyc_GI55_4303_MONOMER.
- 7 H(+) + nitrite + 6 a reduced c-type cytochrome <-> NH4(+) + 2 H2O + 6 ferricytochrome c in the intracellular. MNXR61471_i (EC 1.7.2.2), no gene assigned.
- H2O + 2 ferricytochrome c + dinitrogen oxide <-> 2 H(+) + 2 a reduced c-type cytochrome + 2 nitric oxide in the intracellular. MNXR62050_i (EC 1.7.2.5), encoded by MetaCyc_GI55_3094_MONOMER or MetaCyc_GI55_3095_MONOMER.
- 2 H2O + 2 ferricytochrome c <-> 2 a reduced c-type cytochrome + hydrogen peroxide in the intracellular. MNXR61915_i (EC 1.11.1.5), encoded by MetaCyc_GI55_2025_MONOMER.
- H2O + 2 an oxidized pseudoazurin + dinitrogen oxide <-> 2 H(+) + a reduced pseudoazurin + 2 nitric oxide in the intracellular. MNXR22275_i (EC 1.7.9.-), encoded by MetaCyc_GI55_3095_MONOMER.
- alpha-aminobutyric acid + H2O <-> 2-oxobutanoate + NH4(+) + 2 H(+) in the intracellular. RXN-14033, encoded by MetaCyc_GI55_826_MONOMER.
- CO(2) + NH4(+) + an L-amino acid <-> N-carbamoyl-L-amino acid + H2O in the intracellular. N-carbamoyl-L-amino acid amidohydrolase (EC 3.5.1.87), encoded by MetaCyc_GI55_975_MONOMER or MetaCyc_GI55_2614_MONOMER.
- H(+) + diphosphate(3-) + N-acetylmuramoyl-L-alanyl-D-isoglutaminyl-N-(β-D-asparaginyl)-L-lysyl-D-alanyl-D-alanine-diphosphoundecaprenyl-N-acetylglucosamine + AMP <-> N-acetylmuramoyl-L-alanyl-D-isoglutaminyl-N-(β-D-asparatyl)-L-lysyl-D-alanyl-D-alanine-diphosphoundecaprenyl-N-acetylglucosamine + NH4(+) + ATP in the intracellular. MNXR21397_i (EC 6.3.1.-), encoded by MetaCyc_GI55_366_MONOMER.
- H(+) + NH4(+) <-> NH4(+) in the intracellular. MNXR24226_i, no gene assigned.
- AH2 + hydroxylamine <-> NH4(+) + H2O + an oxidized electron acceptor in the intracellular. ammonia:acceptor oxidoreductase (EC 1.7.99.1), encoded by MetaCyc_GI55_1716_MONOMER.
- H(+) + H2O + (Z)-3-aminoacrylate + an oxidized electron acceptor <-> AH2 + (Z)-3-aminoperacrylic acid in the intracellular. MNXR63946_i, no gene assigned.
- H(+) + NADPH + an oxidized electron acceptor <-> AH2 + NADP(+) in the intracellular. NADPH:acceptor oxidoreductase (EC 1.6.99.1, 1.6.99.6), encoded by MetaCyc_GI55_552_MONOMER or MetaCyc_GI55_1248_MONOMER or MetaCyc_GI55_3212_MONOMER or MetaCyc_GI55_4252_MONOMER or MetaCyc_GI55_4345_MONOMER.
- H(+) + [protein]-disulfide + NADPH <-> [protein]-dithiol + NADP(+) in the intracellular. protein-dithiol:NADP+ oxidoreductase (EC 1.8.1.8), encoded by MetaCyc_GI55_423_MONOMER.
- 1-pyrroline-3-hydroxy-5-carboxylate + NADP(+) + 2 H2O <-> NADPH + H(+) + 4-hydroxy-L-glutamate: C5H8NO5 in the intracellular. RXN-14050, encoded by MetaCyc_GI55_2992_MONOMER.
- H(+) + NADPH + S-formylglutathionate(1-) <-> S-(hydroxymethyl)glutathione(1-) + NADP(+) in the intracellular. S-(hydroxymethyl)glutathione:NADP+ oxidoreductase (EC 1.1.1.284), encoded by MetaCyc_GI55_1607_MONOMER.
- pyruvate + 2-Hydroxyethyl-ThPP <-> H(+) + 2-acetyllactate + Thiamine diphosphate in the intracellular. 2-Acetolactate pyruvate-lyase (carboxylating) (EC 2.2.1.6), encoded by Spro_0733 or Spro_0734 or Spro_0748 or Spro_0749 or Spro_3432 or Spro_3956 or Spro_4759 or Spro_4760.
- H(+) + AMP + Thiamine diphosphate <-> ATP + thiamine(1+) in the intracellular. MNXR57101_i (EC 2.7.6.2), no gene assigned.
- H2O + thiamine(1+) monophosphate(2-) <-> thiamine(1+) + phosphate in the intracellular. MNXR5047_i (EC 3.1.3.2), encoded by MetaCyc_GI55_2783_MONOMER or MetaCyc_GI55_4583_MONOMER.
- H(+) + thiamine(1+) monophosphate(2-) + ADP <-> ATP + thiamine(1+) in the intracellular. MNXR5103_i (EC 2.7.1.89), encoded by MetaCyc_GI55_1978_MONOMER.
- Thiamine diphosphate + a [pyruvate dehydrogenase E2 protein] N6-S-acetyldihydrolipoyl-L-lysine <-> a [pyruvate dehydrogenase E2 protein] N6-lipoyl-L-lysine + 2-Hydroxyethyl-ThPP in the intracellular. MNXR62612_i, encoded by MetaCyc_GI55_1714_MONOMER or MetaCyc_GI55_4095_MONOMER.
- H(+) + NADH(2-) + a [pyruvate dehydrogenase E2 protein] N6-lipoyl-L-lysine <-> a [pyruvate dehydrogenase E2 protein] N6-dihydrolipoyl-L-lysine + NAD(+) in the intracellular. MNXR24110_i (EC 1.8.1.4), encoded by MetaCyc_GI55_1714_MONOMER.
- CoA + a [pyruvate dehydrogenase E2 protein] N6-S-acetyldihydrolipoyl-L-lysine <-> a [pyruvate dehydrogenase E2 protein] N6-dihydrolipoyl-L-lysine + acetyl-CoA(4-) in the intracellular. MNXR24111_i (EC 2.3.1.12), encoded by MetaCyc_GI55_1714_MONOMER.
- a biotinylated [BCCP dimer] + malonyl-CoA <-> a carboxylated-biotinylated [BCCP dimer] + acetyl-CoA(4-) in the intracellular. MNXR63875_i (EC 6.4.1.2), encoded by MetaCyc_GI55_3400_MONOMER.
- H(+) + a carboxylated-biotinylated [BCCP dimer] + ADP + phosphate <-> ATP + bicarbonate + a biotinylated [BCCP dimer] in the intracellular. MNXR20175_i (EC 6.3.4.14), encoded by MetaCyc_GI55_4505_MONOMER.
- H(+) + NADH(2-) + bicarbonate + propanoyl-CoA <-> CoA + H2O + NAD(+) + (S)-methylmalonate semialdehyde in the intracellular. MNXR62331_i (EC 1.2.1.27), no gene assigned.
- (R)-methylmalonate-semialdehyde <-> (S)-methylmalonate semialdehyde in the intracellular. RXN-14056, no gene assigned.
- H(+) + NADH(2-) + a crotonyl-[acp] <-> a butyryl-[acp] + NAD(+) in the intracellular. MNXR23948_i (EC 1.3.1.9), no gene assigned.
- CoA + 2-oxoglutarate + NAD(+) <-> NADH(2-) + CO(2) + succinyl-CoA in the intracellular. MNXR61625_i, encoded by MetaCyc_GI55_1313_MONOMER.
- H(+) + CoA + succinate(2-) + GTP <-> GDP(2-) + phosphate + succinyl-CoA in the intracellular. MNXR64188_i (EC 6.2.1.4), encoded by MetaCyc_GI55_1315_MONOMER.
- ADP + phosphate + succinyl-CoA <-> CoA + succinate(2-) + ATP in the intracellular. MNXR64187_i (EC 6.2.1.5), encoded by MetaCyc_GI55_1315_MONOMER or MetaCyc_GI55_1314_MONOMER.
- H(+) + succinate(2-) + cystathionine <-> L-cysteine zwitterion + O-succinyl-L-homoserinate(1-) in the intracellular. R02508 (EC 2.5.1.48), encoded by Spro_4786.
- (5-hydroxyindol-3-yl)acetaldehyde + L-cysteine zwitterion <-> 5-hydroxyindole thiazolidine carboxylate + H2O in the intracellular. MNXR21031_i, no gene assigned.
- H(+) + L-cysteine zwitterion + a sulfur acceptor <-> L-alanine zwitterion + S-sulfanyl-[acceptor] in the intracellular. MNXR62633_i (EC 2.8.1.7), encoded by MetaCyc_GI55_3701_MONOMER or MetaCyc_GI55_3952_MONOMER.
- H2O + 3-sulfino-L-alanine <-> L-alanine zwitterion + HSO(3)(-) in the intracellular. MNXR24150_i (EC 4.4.1.-), encoded by MetaCyc_GI55_3887_MONOMER.
- L-cysteine zwitterion + a [ThiI sulfur-carrier protein]-L-cysteine <-> a [ThiI sulfur-carrier protein]-S-sulfanylcysteine + L-alanine zwitterion in the intracellular. MNXR49832_i (EC 2.8.1.7), encoded by MetaCyc_GI55_3701_MONOMER or MetaCyc_GI55_3952_MONOMER.
- a ThiI sulfur-carrier protein + AMP + a thiocarboxy-adenylated-[ThiS-Protein] <-> a [ThiI sulfur-carrier protein]-S-sulfanylcysteine + a carboxy-adenylated-[ThiS sulfur-carrier protein] in the intracellular. MNXR24016_i, no gene assigned.
- H(+) + HSO(3)(-) <-> HSO(3)(-) in the intracellular. MNXR23192_i, no gene assigned.
- 3 H2O + [DsrC] persulfide <-> HSO(3)(-) + a DsrC protein with an intramolecular disulfide bond in the intracellular. MNXR21811_i (EC 1.8.99.1), encoded by MetaCyc_GI55_838_MONOMER or MetaCyc_GI55_839_MONOMER.
- a DsrC protein with an intramolecular disulfide bond <-> a DsrC sulfur carrier protein in the intracellular. MNXR21792_i, no gene assigned.
- 3 H2O + [DsrC] persulfide <-> HSO(3)(-) + a DsrC sulfur carrier protein in the intracellular. MNXR21790_i (EC 1.8.99.1), encoded by MetaCyc_GI55_838_MONOMER or MetaCyc_GI55_839_MONOMER.
- 2 H(+) + (3E)-2-oxohex-3-enedioate + HSO(3)(-) <-> H(+) + a sulfo-aldehyde intermediate + H2O in the intracellular. MNXR61826_i, no gene assigned.
- H(+) + a sulfo-aldehyde intermediate <-> 2,3-dihydroxybenzenesulfonate + dioxygen in the intracellular. MNXR61825_i (EC 1.13.11.-), no gene assigned.
- H(+) + H2O + (3,4-dihydroxyphenyl)acetate + FAD <-> H(+) + FADH2 + dioxygen + 4-hydroxyphenylacetate in the intracellular. MNXR63548_i (EC 1.14.14.9), encoded by MetaCyc_GI55_660_MONOMER.
- CO(2) + succinate(2-) + peptide-3-hydroxy-L-aspartate <-> a [protein]-L-aspartate + 2-oxoglutarate + dioxygen in the intracellular. MNXR62060_i (EC 1.14.11.16), encoded by MetaCyc_GI55_2982_MONOMER or MetaCyc_GI55_3262_MONOMER.
- D-threo-isocitrate(3-) + NAD(+) <-> NADH(2-) + CO(2) + 2-oxoglutarate in the intracellular. MNXR3068_i (EC 1.1.1.286, 1.1.1.41), encoded by MetaCyc_GI55_2082_MONOMER or MetaCyc_GI55_2105_MONOMER.
- a cis,cis-delta13,25-C44:2-[acp] + a malonyl-[acp] <-> a cis,cis-delta15,27-3-oxo-C46:2-[acp] + CO(2) + holo-[acyl-carrier protein] in the intracellular. MNXR64060_i (EC 2.3.1.179), encoded by MetaCyc_GI55_937_MONOMER or MetaCyc_GI55_3436_MONOMER.
- a cis,cis-delta11,23-C42:2-[acp] + a malonyl-[acp] <-> a cis,cis-delta13,25-3-oxo-C44:2-[acp] + CO(2) + holo-[acyl-carrier protein] in the intracellular. MNXR64046_i (EC 2.3.1.179), encoded by MetaCyc_GI55_937_MONOMER or MetaCyc_GI55_3436_MONOMER.
- a cis,cis-delta3,15-C34:2-[acp] + a malonyl-[acp] <-> a cis,cis-delta5,17-3-oxo-C36:2-[acp] + CO(2) + holo-[acyl-carrier protein] in the intracellular. MNXR64030_i (EC 2.3.1.179), encoded by MetaCyc_GI55_937_MONOMER or MetaCyc_GI55_3436_MONOMER.
- a cis,cis-delta15,33-C52:2-[acp] + a malonyl-[acp] <-> a cis,cis-delta17,35-3-oxo-C54:2-[acp] + CO(2) + holo-[acyl-carrier protein] in the intracellular. MNXR64090_i (EC 2.3.1.179), encoded by MetaCyc_GI55_937_MONOMER or MetaCyc_GI55_3436_MONOMER.
- a cis,cis-delta3,21-C40:2-[acp] + a malonyl-[acp] <-> a cis,cis-delta5,23-3-oxo-C42:2-[acp] + CO(2) + holo-[acyl-carrier protein] in the intracellular. MNXR64081_i (EC 2.3.1.179), encoded by MetaCyc_GI55_937_MONOMER or MetaCyc_GI55_3436_MONOMER.
- a cis,cis-delta11,23-3-oxo-C42:2-[acp] + CO(2) + holo-[acyl-carrier protein] <-> a cis,cis-delta9,21-C40:2-[acp] + a malonyl-[acp] in the intracellular. MNXR64070_i (EC 2.3.1.179), encoded by MetaCyc_GI55_937_MONOMER or MetaCyc_GI55_3436_MONOMER.
- a cis,cis-delta13,31-C50:2-[acp] + a malonyl-[acp] <-> a cis,cis-delta15,33-3-oxo-C52:2-[acp] + CO(2) + holo-[acyl-carrier protein] in the intracellular. MNXR64016_i (EC 2.3.1.179), encoded by MetaCyc_GI55_937_MONOMER or MetaCyc_GI55_3436_MONOMER.
- 1-palmitoyl-sn-glycerol 3-phosphate + a palmitoyl-[acp] <-> dipalmitoyl phosphatidate + holo-[acyl-carrier protein] in the intracellular. MNXR38007_i (EC 2.3.1.51), encoded by MetaCyc_GI55_4343_MONOMER.
- a cis,cis-delta7,25-C44:2-[acp] + a malonyl-[acp] <-> a cis,cis-delta9,27-3-oxo-C46:2-[acp] + CO(2) + holo-[acyl-carrier protein] in the intracellular. MNXR64069_i (EC 2.3.1.179), encoded by MetaCyc_GI55_937_MONOMER or MetaCyc_GI55_3436_MONOMER.
- a cis,cis-delta11,29-3-oxo-C48:2-[acp] + CO(2) + holo-[acyl-carrier protein] <-> a cis,cis-delta9,27-C46:2-[acp] + a malonyl-[acp] in the intracellular. MNXR64082_i (EC 2.3.1.179), encoded by MetaCyc_GI55_937_MONOMER or MetaCyc_GI55_3436_MONOMER.
- a malonyl-[acp] + a cis,cis-delta19-37-C56:2-[acp] <-> a cis,cis-delta21,39-3-oxo-C58:2-[acp] + CO(2) + holo-[acyl-carrier protein] in the intracellular. MNXR64071_i (EC 2.3.1.179), encoded by MetaCyc_GI55_937_MONOMER or MetaCyc_GI55_3436_MONOMER.
- a cis,cis-delta5,17-C36:2-[acp] + a malonyl-[acp] <-> a cis,cis-delta7,19-3-oxo-C38:2-[acp] + CO(2) + holo-[acyl-carrier protein] in the intracellular. MNXR64088_i (EC 2.3.1.179), encoded by MetaCyc_GI55_937_MONOMER or MetaCyc_GI55_3436_MONOMER.
- a cis,cis-delta5,23-C42:2-[acp] + a malonyl-[acp] <-> a cis,cis-delta7,25-3-oxo-C44:2-[acp] + CO(2) + holo-[acyl-carrier protein] in the intracellular. MNXR64048_i (EC 2.3.1.179), encoded by MetaCyc_GI55_937_MONOMER or MetaCyc_GI55_3436_MONOMER.
- a cis,cis-delta15,27-C46:2-[acp] + a malonyl-[acp] <-> a cis,cis-delta17,29-3-oxo-C48:2-[acp] + CO(2) + holo-[acyl-carrier protein] in the intracellular. MNXR64076_i (EC 2.3.1.179), encoded by MetaCyc_GI55_937_MONOMER or MetaCyc_GI55_3436_MONOMER.
- a cis,cis-delta11,29-C48:2-[acp] + a malonyl-[acp] <-> a cis,cis-delta13,31-3-oxo-C50:2-[acp] + CO(2) + holo-[acyl-carrier protein] in the intracellular. MNXR64010_i (EC 2.3.1.179), encoded by MetaCyc_GI55_937_MONOMER or MetaCyc_GI55_3436_MONOMER.
- a 3-oxo-petroslinoyl-[acp] + CO(2) + holo-[acyl-carrier protein] <-> a Δ4-hexadecenoyl-[acp] + a malonyl-[acp] in the intracellular. MNXR37790_i, no gene assigned.
- H(+) + holo-[acyl-carrier protein] + malonyl-CoA <-> CoA + a malonyl-[acp] in the intracellular. MNXR62017_i (EC 2.3.1.39), encoded by MetaCyc_GI55_1960_MONOMER.
- a 3-oxo-glutaryl-[acp] methyl ester + CoA + CO(2) <-> a malonyl-[acp] + malonyl-CoA methyl ester in the intracellular. MNXR62388_i (EC 2.3.1.180), no gene assigned.
- S-adenosyl-L-homocysteine + malonyl-CoA methyl ester <-> S-adenosyl-L-methionine + malonyl-CoA in the intracellular. MNXR62389_i (EC 2.1.1.197), no gene assigned.
- H(+) + ADP + phosphate + malonyl-CoA <-> acetyl-CoA(4-) + ATP + bicarbonate in the intracellular. MNXR61852_i (EC 6.4.1.2), encoded by MetaCyc_GI55_3400_MONOMER or MetaCyc_GI55_3854_MONOMER or MetaCyc_GI55_4504_MONOMER or MetaCyc_GI55_4505_MONOMER.
- CoA + a ribosomal protein-N-acetyl-L-alanine <-> acetyl-CoA(4-) + a ribosomal protein-L-alanine in the intracellular. MNXR19372_i (EC 2.3.1.128), encoded by MetaCyc_GI55_2856_MONOMER or MetaCyc_GI55_679_MONOMER.
- CoA + β-ketovaleryl-CoA <-> acetyl-CoA(4-) + propanoyl-CoA in the intracellular. MNXR62625_i (EC 2.3.1.9), encoded by MetaCyc_GI55_1882_MONOMER or MetaCyc_GI55_617_MONOMER.
- CoA + 2-methylacetoacetyl-CoA(4-) <-> acetyl-CoA(4-) + propanoyl-CoA in the intracellular. MNXR62028_i (EC 2.3.1.9), encoded by MetaCyc_GI55_1882_MONOMER or MetaCyc_GI55_617_MONOMER.
- H(+) + NADH(2-) + propanoyl-CoA <-> CoA + NAD(+) + propanal in the intracellular. MNXR62675_i (EC 1.2.1.-), encoded by MetaCyc_GI55_3087_MONOMER.
- H(+) + NADH(2-) + a [lipoyl-carrier protein] N6-lipoyl-L-lysine <-> a [lipoyl-carrier protein] N6-dihydrolipoyl-L-lysine + NAD(+) in the intracellular. MNXR61473_i (EC 1.8.1.4), encoded by MetaCyc_GI55_4093_MONOMER or MetaCyc_GI55_4877_MONOMER.
- H(+) + NADH(2-) + a [2-oxoglutarate dehydrogenase E2 protein] N6-lipoyl-L-lysine <-> a [2-oxoglutarate dehydrogenase E2 protein] N6-dihydrolipoyl-L-lysine + NAD(+) in the intracellular. MNXR22917_i (EC 1.8.1.4), no gene assigned.
- H(+) + NADH(2-) + an [apo BCAA dehydrogenase E2 protein] N6-lipoyl-L-lysine <-> an [apo BCAA dehydrogenase E2 protein] N6-dihydrolipoyl-L-lysine + NAD(+) in the intracellular. MNXR22918_i (EC 1.8.1.4), no gene assigned.
- isobutyryl-CoA + an [apo BCAA dehydrogenase E2 protein] N6-dihydrolipoyl-L-lysine <-> an [apo BCAA dehydrogenase E2 protein] N6-S-[2-methylpropanoyl]dihydrolipoyl-L-lysine + CoA in the intracellular. MNXR19382_i (EC 2.3.1.168), no gene assigned.
- H(+) + 3-methyl-2-oxobutanoate + an [apo BCAA dehydrogenase E2 protein] N6-lipoyl-L-lysine <-> an [apo BCAA dehydrogenase E2 protein] N6-S-[2-methylpropanoyl]dihydrolipoyl-L-lysine + CO(2) in the intracellular. MNXR61463_i (EC 1.2.4.4), no gene assigned.
- CoA + 3-methyl-2-oxobutanoate + NAD(+) <-> NADH(2-) + CO(2) + isobutyryl-CoA in the intracellular. 3-methyl-2-oxobutanoate:NAD+ oxidoreductase (CoA-mehtylpropanoylating) (EC 1.2.1.25), no gene assigned.
- 2 H(+) + L-2-amino-3-oxobutanoate <-> ammonioacetone + CO(2) in the intracellular. R03758 (EC 1.1.1.103), no gene assigned.
- H(+) + pyruvate + a [pyruvate dehydrogenase E2 protein] N6-lipoyl-L-lysine <-> CO(2) + a [pyruvate dehydrogenase E2 protein] N6-S-acetyldihydrolipoyl-L-lysine in the intracellular. MNXR24112_i (EC 1.2.4.1), encoded by MetaCyc_GI55_1714_MONOMER or MetaCyc_GI55_4095_MONOMER.
- NADH(2-) + 3-ammonio-2-oxopropyl phosphate(1-) + CO(2) <-> 4-(phosphonooxy)-L-threonine + NAD(+) in the intracellular. 4-(phosphonooxy)threonine:NAD oxidoreductase (EC 1.1.1.262), encoded by MetaCyc_GI55_753_MONOMER.
- H(+) + NADH(2-) + lipoamide <-> (R)-dihydrolipoamide + NAD(+) in the intracellular. Dihydrolipoamide:NAD+ oxidoreductase (EC 1.8.1.4), encoded by MetaCyc_GI55_4093_MONOMER or MetaCyc_GI55_4877_MONOMER.